Nitrate reduction (assimilation) in Xylanibacillus composti

Class: Nitrogen metabolism. Proteins placed by automatic annotation (unreviewed entries).

Other members. Genes: nasD (XYCOK13_16140, A0A8J4M1E7)
